Latilactobacillus sakei TMW 1.3
===============================

Carbohydrate-active enzymes of this genome, by CAZy family (locus or protein name [GenBank protein]).
Taxonomy ID: 1599
Lineage: cellular organisms; Bacteria; Bacillati; Bacillota; Bacilli; Lactobacillales; Lactobacillaceae; Latilactobacillus
Glycoside Hydrolases (GH) in 10 proteins; GlycosylTransferases (GT) in 12 proteins; Carbohydrate Esterases (CE) in 1 proteins; Auxiliary Activitys (AA) in 1 proteins; Carbohydrate-Binding Modules (CBM) in 4 proteins

GH1 (1): A4W81_01965 [USF97743.1]
GH2 (1): A4W81_00975 [USF97583.1]
GH13 (2): A4W81_00520 [USF97516.1]; A4W81_06085 [USF98447.1]
GH25 (1): A4W81_01645 [USF97690.1]
GH32 (1): A4W81_00510 [USF97514.1]
GH36 (1): A4W81_00500 [USF97512.1]
GH73 (2): A4W81_01825 [USF97722.1]; A4W81_06840 [USF99053.1]
GH73+CBM50+CBM50+CBM50+CBM50+CBM50 (1): A4W81_02460 [USF99018.1]
GT2 (4): A4W81_02025 [USF97754.1]; A4W81_02105 [USF97765.1]; A4W81_01730 [USF97705.1]; A4W81_02085 [USF97761.1]
GT4 (4): A4W81_02080 [USF99016.1]; A4W81_06125 [USF98455.1]; A4W81_01705 [USF97701.1]; A4W81_07225 [USF98636.1]
GT28 (1): A4W81_03890 [USF98073.1]
GT51 (1): A4W81_04705 [USF98218.1]
GT119 (1): A4W81_05685 [USF98382.1]
GT122 (1): A4W81_02090 [USF97762.1]
CE9 (1): A4W81_01630 [USF97687.1]
AA10 (1): A4W81_05170 [USF98287.1]
CBM50 (3): A4W81_05890 [USF98415.1]; A4W81_05220 [USF98296.1]; A4W81_05935 [USF98421.1]